Pathway: Purine metabolism - Paenibacillus lautus
KEGG pathway plw00230
Organism: Paenibacillus lautus (Prokaryotes > Bacteria > Bacilli > Paenibacillus)
The steps and any description are KEGG's general ones. This genome's genes are matched to them by orthology.
Class: Metabolism > Nucleotide metabolism

[De novo purine biosynthesis, PRPP + glutamine => IMP (module M00048, complete in this genome)]
1) 5-Phospho-alpha-D-ribose 1-diphosphate + L-Glutamine => 5-Phosphoribosylamine. 5-Phosphoribosylamine + Diphosphate + L-Glutamate <=> L-Glutamine + 5-Phospho-alpha-D-ribose 1-diphosphate + H2O (R01072, EC 2.4.2.14). Catalysed by amidophosphoribosyltransferase: D5F53_24860.
2) 5-Phosphoribosylamine => 5'-Phosphoribosylglycinamide. ATP + 5-Phosphoribosylamine + Glycine <=> ADP + Orthophosphate + 5'-Phosphoribosylglycinamide (R04144, EC 6.3.4.13). Catalysed by phosphoribosylamine---glycine ligase: purD (D5F53_24840).
3) 5'-Phosphoribosylglycinamide => 5'-Phosphoribosyl-N-formylglycinamide. 10-Formyltetrahydrofolate + 5'-Phosphoribosylglycinamide <=> Tetrahydrofolate + 5'-Phosphoribosyl-N-formylglycinamide (R04325, EC 2.1.2.2). Catalysed by phosphoribosylglycinamide formyltransferase 1: purN (D5F53_24850). Alternatively: Formate + ATP + 5'-Phosphoribosylglycinamide <=> ADP + Orthophosphate + 5'-Phosphoribosyl-N-formylglycinamide (R06974, EC 6.3.1.21). Catalysed by phosphoribosylglycinamide formyltransferase 2: purT (D5F53_11690).
4) 5'-Phosphoribosyl-N-formylglycinamide => 2-(Formamido)-N1-(5'-phosphoribosyl)acetamidine. ATP + 5'-Phosphoribosyl-N-formylglycinamide + L-Glutamine + H2O <=> ADP + Orthophosphate + 2-(Formamido)-N1-(5'-phosphoribosyl)acetamidine + L-Glutamate (R04463, EC 6.3.5.3). Catalysed by phosphoribosylformylglycinamidine synthase subunit PurS: purS (D5F53_24875); phosphoribosylformylglycinamidine synthase subunit PurQ / glutaminase: purQ (D5F53_24870); phosphoribosylformylglycinamidine synthase subunit PurL: purL (D5F53_24865).
5) 2-(Formamido)-N1-(5'-phosphoribosyl)acetamidine => Aminoimidazole ribotide. ATP + 2-(Formamido)-N1-(5'-phosphoribosyl)acetamidine <=> ADP + Orthophosphate + Aminoimidazole ribotide (R04208, EC 6.3.3.1). Catalysed by phosphoribosylformylglycinamidine cyclo-ligase: D5F53_24855.
6) Aminoimidazole ribotide => 5-Carboxyamino-1-(5-phospho-D-ribosyl)imidazole. ATP + Aminoimidazole ribotide + HCO3- <=> ADP + Orthophosphate + 5-Carboxyamino-1-(5-phospho-D-ribosyl)imidazole (R07404, EC 6.3.4.18). Catalysed by 5-(carboxyamino)imidazole ribonucleotide synthase: purK (D5F53_24890).
7) 5-Carboxyamino-1-(5-phospho-D-ribosyl)imidazole <=> 1-(5-Phospho-D-ribosyl)-5-amino-4-imidazolecarboxylate (R07405, EC 5.4.99.18). Catalysed by 5-(carboxyamino)imidazole ribonucleotide mutase: purE (D5F53_24895).
8) 1-(5-Phospho-D-ribosyl)-5-amino-4-imidazolecarboxylate <=> 1-(5'-Phosphoribosyl)-5-amino-4-(N-succinocarboxamide)-imidazole. ATP + 1-(5-Phospho-D-ribosyl)-5-amino-4-imidazolecarboxylate + L-Aspartate <=> ADP + Orthophosphate + 1-(5'-Phosphoribosyl)-5-amino-4-(N-succinocarboxamide)-imidazole (R04591, EC 6.3.2.6). Catalysed by phosphoribosylaminoimidazole-succinocarboxamide synthase: D5F53_24880.
9) 1-(5'-Phosphoribosyl)-5-amino-4-(N-succinocarboxamide)-imidazole <=> 1-(5'-Phosphoribosyl)-5-amino-4-imidazolecarboxamide. 1-(5'-Phosphoribosyl)-5-amino-4-(N-succinocarboxamide)-imidazole <=> Fumarate + 1-(5'-Phosphoribosyl)-5-amino-4-imidazolecarboxamide (R04559, EC 4.3.2.2). Catalysed by adenylosuccinate lyase: D5F53_24885.
10) 1-(5'-Phosphoribosyl)-5-amino-4-imidazolecarboxamide => 1-(5'-Phosphoribosyl)-5-formamido-4-imidazolecarboxamide. 10-Formyltetrahydrofolate + 1-(5'-Phosphoribosyl)-5-amino-4-imidazolecarboxamide <=> Tetrahydrofolate + 1-(5'-Phosphoribosyl)-5-formamido-4-imidazolecarboxamide (R04560, EC 2.1.2.3). Catalysed by phosphoribosylaminoimidazolecarboxamide formyltransferase / IMP cyclohydrolase: purH (D5F53_24845).
11) 1-(5'-Phosphoribosyl)-5-formamido-4-imidazolecarboxamide <=> IMP. IMP + H2O <=> 1-(5'-Phosphoribosyl)-5-formamido-4-imidazolecarboxamide (R01127, EC 3.5.4.10). Catalysed by phosphoribosylaminoimidazolecarboxamide formyltransferase / IMP cyclohydrolase: purH.

[Guanine ribonucleotide biosynthesis, IMP => GDP,GTP (module M00050, complete in this genome)]
1) IMP => Xanthosine 5'-phosphate. IMP + NAD+ + H2O <=> Xanthosine 5'-phosphate + NADH + H+ (R01130, EC 1.1.1.205). Catalysed by IMP dehydrogenase: guaB (D5F53_29560).
2) Xanthosine 5'-phosphate => GMP. ATP + Xanthosine 5'-phosphate + Ammonia <=> AMP + Diphosphate + GMP (R01230, EC 6.3.5.2). Catalysed by GMP synthase (glutamine-hydrolysing): D5F53_25080. Alternatively: ATP + Xanthosine 5'-phosphate + L-Glutamine + H2O <=> AMP + Diphosphate + GMP + L-Glutamate (R01231, EC 6.3.5.2). Catalysed by GMP synthase (glutamine-hydrolysing): D5F53_25080.
3) GMP <=> GDP. ATP + GMP <=> ADP + GDP (R00332, EC 2.7.4.8). Catalysed by guanylate kinase: D5F53_19935.
4) GDP <=> GTP. ATP + GDP <=> ADP + GTP (R00330, EC 2.7.4.6). Catalysed by nucleoside-diphosphate kinase: D5F53_18640.

[Adenine ribonucleotide biosynthesis, IMP => ADP,ATP (module M00049, complete in this genome)]
1) IMP => N6-(1,2-Dicarboxyethyl)-AMP. GTP + IMP + L-Aspartate <=> GDP + Orthophosphate + N6-(1,2-Dicarboxyethyl)-AMP (R01135, EC 6.3.4.4). Catalysed by adenylosuccinate synthase: D5F53_02945, D5F53_30160.
2) N6-(1,2-Dicarboxyethyl)-AMP => AMP. N6-(1,2-Dicarboxyethyl)-AMP <=> Fumarate + AMP (R01083, EC 4.3.2.2). Catalysed by adenylosuccinate lyase: D5F53_24885.
3) AMP <=> ADP. ATP + AMP <=> 2 ADP (R00127, EC 2.7.4.3). Catalysed by adenylate kinase: D5F53_01250.
4) ADP <=> ATP. ATP + NDP <=> ADP + Nucleoside triphosphate (R00331, EC 2.7.4.6). Catalysed by nucleoside-diphosphate kinase: D5F53_18640.

[Deoxyribonucleotide biosynthesis, ADP/GDP/CDP/UDP => dATP/dGTP/dCTP/dUTP (module M00053, complete in this genome)]
1) ADP => dADP. dADP + Thioredoxin disulfide + H2O <=> Thioredoxin + ADP (R02017, EC 1.17.4.1). Catalysed by ribonucleoside-diphosphate reductase alpha chain: D5F53_07450, D5F53_26225; ribonucleoside-diphosphate reductase beta chain: D5F53_26230.
2) dADP <=> dATP. ATP + dADP <=> ADP + dATP (R01137, EC 2.7.4.6). Catalysed by nucleoside-diphosphate kinase: D5F53_18640.
3) New starting compound: GDP => dGDP. dGDP + Thioredoxin disulfide + H2O <=> GDP + Thioredoxin (R02019, EC 1.17.4.1). Catalysed by ribonucleoside-diphosphate reductase alpha chain: D5F53_07450, D5F53_26225; ribonucleoside-diphosphate reductase beta chain: D5F53_26230.
4) dGDP <=> dGTP. ATP + dGDP <=> ADP + dGTP (R01857, EC 2.7.4.6). Catalysed by nucleoside-diphosphate kinase: D5F53_18640.
5) New starting compound: CDP => dCDP. dCDP + Thioredoxin disulfide + H2O <=> Thioredoxin + CDP (R02024, EC 1.17.4.1). Catalysed by ribonucleoside-diphosphate reductase alpha chain: D5F53_07450, D5F53_26225; ribonucleoside-diphosphate reductase beta chain: D5F53_26230.
6) dCDP => dCTP. ATP + dCDP <=> ADP + dCTP (R02326, EC 2.7.4.6). Catalysed by nucleoside-diphosphate kinase: D5F53_18640.
7) New starting compound: UDP => dUDP. dUDP + Thioredoxin disulfide + H2O <=> Thioredoxin + UDP (R02018, EC 1.17.4.1). Catalysed by ribonucleoside-diphosphate reductase alpha chain: D5F53_07450, D5F53_26225; ribonucleoside-diphosphate reductase beta chain: D5F53_26230.
8) dUDP => dUTP. ATP + dUDP <=> ADP + dUTP (R02331, EC 2.7.4.6). Catalysed by nucleoside-diphosphate kinase: D5F53_18640.

[Adenine ribonucleotide degradation, AMP => Urate (module M00958, partly present)]
1) AMP => IMP. Reaction R00181. No gene is listed for this step.
2) IMP => Inosine. IMP + H2O <=> Inosine + Orthophosphate (R01126, EC 3.1.3.5). Catalysed by 5'-nucleotidase: D5F53_17030.
3) From the substrate of step 1: AMP => Adenosine. AMP + H2O <=> Adenosine + Orthophosphate (R00183, EC 3.1.3.5). Catalysed by 5'-nucleotidase: D5F53_17030.
4) Adenosine => Inosine. Adenosine + H2O <=> Inosine + Ammonia (R01560, EC 3.5.4.4). Catalysed by purine-nucleoside/S-methyl-5'-thioadenosine phosphorylase / adenosine deaminase: pgeF (D5F53_20510).
5) Inosine <=> Hypoxanthine. Inosine + Orthophosphate <=> Hypoxanthine + alpha-D-Ribose 1-phosphate (R01863, EC 2.4.2.1). Catalysed by purine-nucleoside phosphorylase: D5F53_18950; purine-nucleoside phosphorylase: deoD (D5F53_01750), deoD (D5F53_30555); purine-nucleoside/S-methyl-5'-thioadenosine phosphorylase / adenosine deaminase: pgeF; purine/pyrimidine-nucleoside phosphorylase: D5F53_03940.
6) Hypoxanthine => Xanthine. Reaction R01768 or R01769. No gene is listed for this step.
7) Xanthine => Urate. Reaction R02103 or R02107. No gene is listed for this step.

[Guanine ribonucleotide degradation, GMP => Urate (module M00959, partly present)]
1) GMP => Guanosine. GMP + H2O <=> Guanosine + Orthophosphate (R01227, EC 3.1.3.5). Catalysed by 5'-nucleotidase: D5F53_17030.
2) Guanosine <=> Guanine. Guanosine + Orthophosphate <=> Guanine + alpha-D-Ribose 1-phosphate (R02147, EC 2.4.2.1). Catalysed by purine-nucleoside phosphorylase: D5F53_18950; purine-nucleoside phosphorylase: deoD; purine-nucleoside/S-methyl-5'-thioadenosine phosphorylase / adenosine deaminase: pgeF; purine/pyrimidine-nucleoside phosphorylase: D5F53_03940.
3) Guanine => Xanthine. Guanine + H2O <=> Xanthine + Ammonia (R01676, EC 3.5.4.3). Catalysed by guanine deaminase: D5F53_11980, guaD (D5F53_24285).
4) Xanthine => Urate. Reaction R02103 or R02107. No gene is listed for this step.

[Further reactions]
* D-Ribose 5-phosphate => 5-Phospho-alpha-D-ribose 1-diphosphate. ATP + D-Ribose 5-phosphate <=> AMP + 5-Phospho-alpha-D-ribose 1-diphosphate (R01049, EC 2.7.6.1). Catalysed by ribose-phosphate pyrophosphokinase: D5F53_28790, D5F53_29765.
* 1-(5'-Phosphoribosyl)-5-amino-4-imidazolecarboxamide <=> 5-Amino-4-imidazolecarboxyamide. 1-(5'-Phosphoribosyl)-5-amino-4-imidazolecarboxamide + Diphosphate <=> 5-Amino-4-imidazolecarboxyamide + 5-Phospho-alpha-D-ribose 1-diphosphate (R04378, EC 2.4.2.7). Catalysed by adenine phosphoribosyltransferase: D5F53_21785.
* Adenine => Hypoxanthine. Adenine + H2O <=> Hypoxanthine + Ammonia (R01244, EC 3.5.4.2). Catalysed by adenine deaminase: ade (D5F53_31675).
* Hypoxanthine => IMP. IMP + Diphosphate <=> Hypoxanthine + 5-Phospho-alpha-D-ribose 1-diphosphate (R01132, EC 2.4.2.8). Catalysed by hypoxanthine phosphoribosyltransferase: hpt (D5F53_29670).
* Adenine <=> Deoxyadenosine. Deoxyadenosine + Orthophosphate <=> Adenine + 2-Deoxy-D-ribose 1-phosphate (R02557, EC 2.4.2.1). Catalysed by purine-nucleoside phosphorylase: D5F53_18950; purine-nucleoside phosphorylase: deoD.
* dAMP <=> dADP. ATP + dAMP <=> ADP + dADP (R01547, EC 2.7.4.3). Catalysed by adenylate kinase: D5F53_01250.
* dAMP <=> Deoxyadenosine. dAMP + H2O <=> Deoxyadenosine + Orthophosphate (R02088, EC 3.1.3.5). Catalysed by 5'-nucleotidase: D5F53_17030.
* Deoxyinosine <=> Hypoxanthine. Deoxyinosine + Orthophosphate <=> Hypoxanthine + 2-Deoxy-D-ribose 1-phosphate (R02748, EC 2.4.2.1). Catalysed by purine-nucleoside phosphorylase: D5F53_18950; purine-nucleoside phosphorylase: deoD.
* AMP <=> Adenine. AMP + Diphosphate <=> Adenine + 5-Phospho-alpha-D-ribose 1-diphosphate (R00190, EC 2.4.2.7). Catalysed by adenine phosphoribosyltransferase: D5F53_21785.
* Adenosine <=> Adenine. Adenosine + Orthophosphate <=> Adenine + alpha-D-Ribose 1-phosphate (R01561, EC 2.4.2.1). Catalysed by purine-nucleoside phosphorylase: D5F53_18950; purine-nucleoside phosphorylase: deoD; purine-nucleoside/S-methyl-5'-thioadenosine phosphorylase / adenosine deaminase: pgeF; purine/pyrimidine-nucleoside phosphorylase: D5F53_03940.
* Xanthine => Xanthosine 5'-phosphate. Xanthosine 5'-phosphate + Diphosphate <=> Xanthine + 5-Phospho-alpha-D-ribose 1-diphosphate (R02142, EC 2.4.2.22, 2.4.2.8). Catalysed by hypoxanthine phosphoribosyltransferase: hpt; xanthine phosphoribosyltransferase: D5F53_07380, D5F53_25965.
* Xanthosine 5'-phosphate => Xanthosine. Xanthosine 5'-phosphate + H2O <=> Xanthosine + Orthophosphate (R02719, EC 3.1.3.5). Catalysed by 5'-nucleotidase: D5F53_17030.
* Xanthosine <=> Xanthine. Xanthosine + Orthophosphate <=> Xanthine + alpha-D-Ribose 1-phosphate (R02297, EC 2.4.2.1). Catalysed by purine-nucleoside phosphorylase: D5F53_18950; purine-nucleoside phosphorylase: deoD; purine/pyrimidine-nucleoside phosphorylase: D5F53_03940.
* Urea => HCO3- + Ammonia. Urea + 2 H2O <=> HCO3- + 2 Ammonia (R13420, EC 3.5.1.5). Catalysed by urease subunit alpha: ureC (D5F53_15080); urease subunit gamma/beta: ureA (D5F53_15075).
* P1,P4-Bis(5'-adenosyl)tetraphosphate => ADP. P1,P4-Bis(5'-adenosyl)tetraphosphate + H2O <=> 2 ADP (R00125, EC 3.6.1.41). Catalysed by bis(5'-nucleosyl)-tetraphosphatase (symmetrical): D5F53_21085.
* ATP => dATP. ATP + Formate <=> dATP + CO2 + H2O (R11634, EC 1.1.98.6). Catalysed by ribonucleoside-triphosphate reductase (formate): D5F53_21705.
* Guanine => GMP. GMP + Diphosphate <=> Guanine + 5-Phospho-alpha-D-ribose 1-diphosphate (R01229, EC 2.4.2.22, 2.4.2.8). Catalysed by hypoxanthine phosphoribosyltransferase: hpt; xanthine phosphoribosyltransferase: D5F53_07380, D5F53_25965.
* dGTP => dGMP. dGTP + H2O <=> dGMP + Diphosphate (R01855, EC 3.6.1.-). Catalysed by XTP/dITP diphosphohydrolase: D5F53_22270.
* dGMP <=> Deoxyguanosine. dGMP + H2O <=> Deoxyguanosine + Orthophosphate (R01968, EC 3.1.3.5). Catalysed by 5'-nucleotidase: D5F53_17030.
* dGMP <=> dGDP. ATP + dGMP <=> ADP + dGDP (R02090, EC 2.7.4.8). Catalysed by guanylate kinase: D5F53_19935.
* N6-Succino-2-amino-2'-deoxyadenylate => dZMP. N6-Succino-2-amino-2'-deoxyadenylate <=> dZMP + Fumarate (R12851, EC 4.3.2.2). Catalysed by adenylosuccinate lyase: D5F53_24885.
* dZMP => dZDP. dZMP + ATP <=> dZDP + ADP (R12852, EC 2.7.4.8). Catalysed by guanylate kinase: D5F53_19935.
* dZDP => dZTP. dZDP + ATP <=> dZTP + ADP (R12853, EC 2.7.4.6). Catalysed by nucleoside-diphosphate kinase: D5F53_18640.
* Deoxyguanosine <=> Guanine. Deoxyguanosine + Orthophosphate <=> Guanine + 2-Deoxy-D-ribose 1-phosphate (R01969, EC 2.4.2.1). Catalysed by purine-nucleoside phosphorylase: D5F53_18950; purine-nucleoside phosphorylase: deoD.
* dGTP => Deoxyguanosine. dGTP + H2O <=> Deoxyguanosine + Triphosphate (R01856, EC 3.1.5.1). Catalysed by dGTPase: dgt (D5F53_03265).
* GTP => Guanosine 3'-diphosphate 5'-triphosphate. ATP + GTP <=> AMP + Guanosine 3'-diphosphate 5'-triphosphate (R00429, EC 2.7.6.5). Catalysed by GTP diphosphokinase / guanosine-3',5'-bis(diphosphate) 3'-diphosphatase: D5F53_21775; GTP pyrophosphokinase: D5F53_07265, D5F53_11075.
* Guanosine 3',5'-bis(diphosphate) <=> GDP. Guanosine 3',5'-bis(diphosphate) + H2O <=> GDP + Diphosphate (R00336, EC 3.1.7.2). Catalysed by GTP diphosphokinase / guanosine-3',5'-bis(diphosphate) 3'-diphosphatase: D5F53_21775.
* GTP => dGTP. GTP + Formate <=> dGTP + CO2 + H2O (R11633, EC 1.1.98.6). Catalysed by ribonucleoside-triphosphate reductase (formate): D5F53_21705.
* IDP <=> ITP. ATP + IDP <=> ADP + ITP (R00722, EC 2.7.4.6). Catalysed by nucleoside-diphosphate kinase: D5F53_18640.
* ITP => IMP. ITP + H2O <=> IMP + Diphosphate (R00720, EC 3.6.1.66). Catalysed by XTP/dITP diphosphohydrolase: D5F53_22270.
* ADP-ribose => D-Ribose 5-phosphate. ADP-ribose + H2O <=> AMP + D-Ribose 5-phosphate (R01054, EC 3.6.1.13, 3.6.1.-). Catalysed by ADP-ribose diphosphatase: D5F53_15135, D5F53_18980, D5F53_20015.
* alpha-D-Ribose 1-phosphate <=> D-Ribose 5-phosphate (R01057, EC 5.4.2.2, 5.4.2.7). Catalysed by phosphoglucomutase: D5F53_00385, D5F53_26620; phosphopentomutase: deoB (D5F53_01745).
* XTP => Xanthosine 5'-phosphate. XTP + H2O <=> Xanthosine 5'-phosphate + Diphosphate (R02720, EC 3.6.1.66). Catalysed by XTP/dITP diphosphohydrolase: D5F53_22270.
* dIDP <=> dITP. ATP + dIDP <=> ADP + dITP (R03530, EC 2.7.4.6). Catalysed by nucleoside-diphosphate kinase: D5F53_18640.
* dITP => 2'-Deoxyinosine 5'-phosphate. dITP + H2O <=> 2'-Deoxyinosine 5'-phosphate + Diphosphate (R03531, EC 3.6.1.66). Catalysed by XTP/dITP diphosphohydrolase: D5F53_22270.
* 2',3'-Cyclic AMP => 3'-AMP. 2',3'-Cyclic AMP + H2O <=> 3'-AMP (R03537, EC 3.1.4.16). Catalysed by 2',3'-cyclic-nucleotide 2'-phosphodiesterase / 3'-nucleotidase: D5F53_15210; 2',3'-cyclic-nucleotide 2'-phosphodiesterase: D5F53_09720.
* 3'-AMP => Adenosine. 3'-AMP + H2O <=> Adenosine + Orthophosphate (R01562, EC 3.1.3.6). Catalysed by 2',3'-cyclic-nucleotide 2'-phosphodiesterase / 3'-nucleotidase: D5F53_15210.
* 2',3'-Cyclic GMP => Guanosine 3'-phosphate. 2',3'-Cyclic GMP + H2O <=> Guanosine 3'-phosphate (R05135, EC 3.1.4.16). Catalysed by 2',3'-cyclic-nucleotide 2'-phosphodiesterase / 3'-nucleotidase: D5F53_15210; 2',3'-cyclic-nucleotide 2'-phosphodiesterase: D5F53_09720.
* Guanosine 3'-phosphate => Guanosine. Guanosine 3'-phosphate + H2O <=> Guanosine + Orthophosphate (R02148, EC 3.1.3.6). Catalysed by 2',3'-cyclic-nucleotide 2'-phosphodiesterase / 3'-nucleotidase: D5F53_15210.
* Sulfate => Adenylyl sulfate. ATP + Sulfate <=> Diphosphate + Adenylyl sulfate (R00529, EC 2.7.7.4). Catalysed by sulfate adenylyltransferase: sat (D5F53_01325).

[Modules complete in this genome]
* De novo purine biosynthesis, PRPP + glutamine => IMP (M00048)
* Adenine ribonucleotide biosynthesis, IMP => ADP,ATP (M00049)
* Guanine ribonucleotide biosynthesis, IMP => GDP,GTP (M00050)
* Deoxyribonucleotide biosynthesis, ADP/GDP/CDP/UDP => dATP/dGTP/dCTP/dUTP (M00053)
* PRPP biosynthesis, ribose-5P => PRPP (M00005)
